One subsystem of Gut microbiome atlas model msp_1373, a genome-scale metabolic model of unclassified Clostridiales 2 (metagenomic species pangenome msp_1373): 3 reactions.
The model file names no subsystems; reactions are grouped by the subsystem or pathway that their identifiers have in BiGG, VMH, KEGG or MetaCyc, so a group may be only a fragment of its pathway.

1. L-Glutamate racemase, EC 5.1.1.3
   L-Glutamate <-> D-Glutamate  (cytosol)

2. UDP-N-acetylmuramoyl-L-alanine:D-glutamate ligase(ADP-forming), EC 6.3.2.9
   ATP + D-Glutamate + UDP-N-acetylmuramoyl-L-alanine -> ADP + Phosphate + H+ + UDP-N-acetylmuramoyl-L-alanyl-D-glutamate  (cytosol)

3. UDP-N-acetylmuramate:L-alanine ligase (ADP-forming), EC 6.3.2.8
   ATP + L-Alanine + UDP-MurNAc -> ADP + Phosphate + H+ + UDP-N-acetylmuramoyl-L-alanine  (cytosol)

Subsystem: D-Glutamine and D-glutamate metabolism